Transport, Outer Membrane in Bartonella clarridgeiae 73
Subsystem of EMBL GEMs Bartonella clarridgeiae 73, a genome-scale metabolic model of Bartonella clarridgeiae 73. It holds 8 reactions and 4 genes.
The model file names no subsystems; reactions are grouped by the subsystem or pathway that their identifiers have in BiGG, VMH, KEGG or MetaCyc, so a group may be only a fragment of its pathway.

1. 3OXOADPt LPAREN ex RPAREN (3OXOADPt_ex)
   3-Oxoadipate [extracellular space] <=> 3-Oxoadipate [periplasm]

2. Guanine transport via diffusion (extracellular to periplasm) (GUAtex)
   Guanine [extracellular space] <=> Guanine [periplasm]
   Genes: WP_013545513.1

3. KDO(2)-lipid IV A transport via vector (periplasm to extracellular) (K2L4Atex)
   KDO(2)-lipid IV(A) [periplasm] => KDO(2)-lipid IV(A) [extracellular space]

4. Toluene  outer membrane porin transport (TOLtex)
   Toluene [extracellular space] <=> Toluene [periplasm]
   Genes: WP_013545513.1

5. Novobiocin transport via diffusion (extracellular to periplasm) (NOVBCNtex)
   Novobiocin [extracellular space] <=> Novobiocin [periplasm]
   Genes: none (spontaneous)

6. Novobiocin transport via TolC system (NOVBCNtpp)
   H+ [periplasm] + Novobiocin [periplasm] => H+ [cytosol] + Novobiocin [extracellular space]
   Genes: WP_013544599.1 and WP_013545264.1 and WP_013545438.1

7. Rifampin transport via diffusion (extracellular to periplasm) (RFAMPtex)
   Rifampin [extracellular space] <=> Rifampin [periplasm]
   Genes: none (spontaneous)

8. Rifampin transport via TolC system (RFAMPtpp)
   H+ [periplasm] + Rifampin [periplasm] => H+ [cytosol] + Rifampin [extracellular space]
   Genes: WP_013544599.1 and WP_013545264.1 and WP_013545438.1

Genes: WP_013545513.1, WP_013544599.1, WP_013545264.1, WP_013545438.1